Nucleotide metabolism > pyrimidines > salvage pathway > bifunctional uridine kinase and uracil phosphoribosyltransferase
Arabidopsis thaliana, MapMan bin assignment (Mercator4 X4, Ensembl Plants 39)

Identifier: 6.2.4.1
Parent bin: Nucleotide metabolism > pyrimidines > salvage pathway

Genes assigned to this bin (4):
- UKL3 (uridine kinase-like 3)
- UKL2 (uridine kinase-like 2)
- UKL5 (uridine kinase-like 5)
- UKL4 (uridine kinase-like 4)
